MapMan bin: External stimuli response > symbiont > symbiosis signalling pathway > transcription factor (NIN)
Species: Selaginella moellendorffii
Database: MapMan bin assignment (PLAZA 5.0)
Identifier: 26.10.1.8
Parent bin: External stimuli response > symbiont > symbiosis signalling pathway

Genes assigned to this bin (2):
- SMO137G0339
- SMO358G0514
